One subsystem of EMBL GEMs Kibdelosporangium aridum DSM 43828, a genome-scale metabolic model of Kibdelosporangium aridum DSM 43828: 3 reactions and 9 genes.
The model file names no subsystems; reactions are grouped by the subsystem or pathway that their identifiers have in BiGG, VMH, KEGG or MetaCyc, so a group may be only a fragment of its pathway.

1. Acyl-CoA dehydrogenase (butanoyl-CoA), EC 1.3.99.2
   Crotonoyl-CoA + H+ + NADH => Butanoyl-CoA + NAD+  (cytosol)
   Genes: WP_033384818.1 or WP_084424465.1 or WP_084425833.1 or WP_084425976.1

2. Acyl-CoA dehydrogenase (hexanoyl-CoA), EC 1.3.1.44
   H+ + Trans-Hex-2-enoyl-CoA + NADH => Hexanoyl-CoA (n-C6:0CoA) + NAD+  (cytosol)
   Genes: WP_033384818.1 or WP_084424465.1 or WP_084425976.1

3. Fatty acid  CoA ligase  tetradecanoate
   ATP + CoA + Tetradecanoate (n-C14:0) => AMP + Diphosphate + Tetradecanoyl-CoA (n-C14:0CoA)  (cytosol)
   Genes: WP_084430070.1 or WP_084430519.1 or WP_084431654.1 or WP_084433636.1 or WP_084434487.1

Subsystem: Fatty Acid Degradation